Organism: Billgrantia tianxiuensis. Proteins placed by automatic annotation (unreviewed entries).

Sub-pathway: sn-glycerol 3-phosphate from glycerol
Step 1 of 1: glycerol kinase (EC 2.7.1.30). Genes: glpK (EKK97_10485, A0A6I6SKZ6), glpK (EKK97_15620, A0A6I6SNA0)
  glycerol + ATP = sn-glycerol 3-phosphate + ADP + H(+) [RHEA:21644]

Pathway: glycerol degradation via glycerol kinase pathway (polyol metabolism) in Billgrantia tianxiuensis.
